Organism: Asparagus officinalis
Source: MapMan bin assignment (PLAZA 5.0)

Biosynthesis (38):
evm.TU.AsparagusV1_01.1432.V1.1, evm.TU.AsparagusV1_01.500.V1.1, evm.TU.AsparagusV1_01.570.V1.1, evm.TU.AsparagusV1_02.1101.V1.1, evm.TU.AsparagusV1_02.1857.V1.1, evm.TU.AsparagusV1_02.473.V1.1, evm.TU.AsparagusV1_03.1391.V1.1, evm.TU.AsparagusV1_03.1434.V1.1, evm.TU.AsparagusV1_03.1514.V1.1, evm.TU.AsparagusV1_03.1563.V1.1, evm.TU.AsparagusV1_03.1619.V1.1, evm.TU.AsparagusV1_03.1780.V1.1, evm.TU.AsparagusV1_03.2394.V1.1, evm.TU.AsparagusV1_03.2441.V1.1, evm.TU.AsparagusV1_04.2711.V1.1, evm.TU.AsparagusV1_04.3026.V1.1, evm.TU.AsparagusV1_04.340.V1.1, evm.TU.AsparagusV1_04.353.V1.1, evm.TU.AsparagusV1_05.1012.V1.1, evm.TU.AsparagusV1_05.2236.V1.1, evm.TU.AsparagusV1_06.341.V1.1, evm.TU.AsparagusV1_06.509.V1.1, evm.TU.AsparagusV1_06.632.V1.1, evm.TU.AsparagusV1_07.1650.V1.1, evm.TU.AsparagusV1_07.1768.V1.1,
evm.TU.AsparagusV1_07.3578.V1.1, evm.TU.AsparagusV1_07.3703.V1.1, evm.TU.AsparagusV1_07.3743.V1.1, evm.TU.AsparagusV1_08.1440.V1.1, evm.TU.AsparagusV1_08.146.V1.1, evm.TU.AsparagusV1_08.2703.V1.1, evm.TU.AsparagusV1_08.2890.V1.1, evm.TU.AsparagusV1_08.3554.V1.1, evm.TU.AsparagusV1_09.258.V1.1, evm.TU.AsparagusV1_09.692.V1.1, evm.TU.AsparagusV1_10.112.V1.1, evm.TU.AsparagusV1_10.1840.V1.1, evm.TU.AsparagusV1_Unassigned.788.V1.1

Degradation (38):
evm.TU.AsparagusV1_01.3057.V1.1, evm.TU.AsparagusV1_01.2238.V1.1, evm.TU.AsparagusV1_10.210.V1.1, evm.TU.AsparagusV1_08.174.V1.1, evm.TU.AsparagusV1_03.2598.V1.1, evm.TU.AsparagusV1_05.526.V1.1, evm.TU.AsparagusV1_07.272.V1.1, evm.TU.AsparagusV1_09.1682.V1.1, evm.TU.AsparagusV1_01.3028.V1.1, evm.TU.AsparagusV1_08.2809.V1.1, evm.TU.AsparagusV1_05.517.V1.1, evm.TU.AsparagusV1_07.458.V1.1, evm.TU.AsparagusV1_05.435.V1.1, evm.TU.AsparagusV1_03.806.V1.1, evm.TU.AsparagusV1_08.2463.V1.1, evm.TU.AsparagusV1_10.1295.V1.1, evm.TU.AsparagusV1_08.3427.V1.1, evm.TU.AsparagusV1_04.2497.V1.1, evm.TU.AsparagusV1_08.3254.V1.1, evm.TU.AsparagusV1_07.454.V1.1, evm.TU.AsparagusV1_01.3027.V1.1, evm.TU.AsparagusV1_03.1227.V1.1, evm.TU.AsparagusV1_09.252.V1.1, evm.TU.AsparagusV1_03.179.V1.1, evm.TU.AsparagusV1_08.1882.V1.1,
evm.TU.AsparagusV1_04.2040.V1.1, evm.TU.AsparagusV1_02.880.V1.1, evm.TU.AsparagusV1_06.2014.V1.1, evm.TU.AsparagusV1_08.1399.V1.1, evm.TU.AsparagusV1_07.2327.V1.1, evm.TU.AsparagusV1_07.857.V1.1, evm.TU.AsparagusV1_08.1051.V1.1, evm.TU.AsparagusV1_07.3265.V1.1, evm.TU.AsparagusV1_07.456.V1.1, evm.TU.AsparagusV1_07.457.V1.1, evm.TU.AsparagusV1_02.1026.V1.1, evm.TU.AsparagusV1_03.3173.V1.1, evm.TU.AsparagusV1_Unassigned.269.V1.1

MapMan bin: Multi-process regulation > phosphatidylinositol and inositol phosphate system
Identifier: 27.5
Parent bin: Multi-process regulation
Child terms with annotated genes: Multi-process regulation > phosphatidylinositol and inositol phosphate system > biosynthesis (38); Multi-process regulation > phosphatidylinositol and inositol phosphate system > degradation (38)
